# Nicotinate and nicotinamide metabolism - Providencia zhejiangensis
KEGG pathway pzn00760
Organism: Providencia zhejiangensis (Prokaryotes > Bacteria > Enterobacteria > Providencia)
Derived from the reference map by orthology, which does not show that the pathway is active here.
Only part of this genome's gene assignments is listed here.
Class: Metabolism > Metabolism of cofactors and vitamins

## NAD biosynthesis, aspartate => quinolinate => NAD (module M00115, partly present)
Step 1: L-Aspartate => Iminoaspartate. L-Aspartate + Oxygen <=> Iminoaspartate + Hydrogen peroxide (R00481, EC 1.4.3.16). Catalysed by L-aspartate oxidase: nadB (ACE2AM_06985).
Step 2: Iminoaspartate => Quinolinate. Quinolinate + 2 H2O + Orthophosphate <=> Iminoaspartate + Glycerone phosphate (R04292, EC 2.5.1.72). Catalysed by quinolinate synthase: nadA (ACE2AM_14255).
Step 3: Quinolinate => Nicotinate D-ribonucleotide. Nicotinate D-ribonucleotide + Diphosphate + CO2 <=> Quinolinate + 5-Phospho-alpha-D-ribose 1-diphosphate (R03348, EC 2.4.2.19). Catalysed by nicotinate-nucleotide pyrophosphorylase (carboxylating): nadC (ACE2AM_06520).
Step 4: Nicotinate D-ribonucleotide <=> Deamino-NAD+. ATP + Nicotinate D-ribonucleotide <=> Diphosphate + Deamino-NAD+ (R03005, EC 2.7.7.1, 2.7.7.18). Catalysed by nicotinate-nucleotide adenylyltransferase: nadD (ACE2AM_14645); HTH-type transcriptional regulator, transcriptional repressor of NAD biosynthesis genes: nadR (ACE2AM_03160).
Step 5: Deamino-NAD+ => NAD+. Reaction R00189 or R00257.

## Further reactions
Nicotinate D-ribonucleotide <=> Nicotinate. Nicotinate D-ribonucleotide + Diphosphate + ADP + Orthophosphate <=> Nicotinate + 5-Phospho-alpha-D-ribose 1-diphosphate + ATP + H2O + H+ (R01724, EC 6.3.4.21). Catalysed by nicotinate phosphoribosyltransferase: pncB (ACE2AM_13420).
Nicotinate D-ribonucleotide => Nicotinate D-ribonucleoside. Nicotinate D-ribonucleotide + H2O <=> Nicotinate D-ribonucleoside + Orthophosphate (R03346, EC 3.1.3.5). Catalysed by 5'/3'-nucleotidase: surE (ACE2AM_05070); 5'-nucleotidase / UDP-sugar diphosphatase: ushA (ACE2AM_05730).
Nicotinate D-ribonucleoside <=> Nicotinate. Nicotinate D-ribonucleoside + Orthophosphate <=> Nicotinate + alpha-D-Ribose 1-phosphate + H+ (R02295, EC 2.4.2.1). Catalysed by purine-nucleoside phosphorylase: deoD (ACE2AM_03105).
Deamino-NAD+ => Nicotinate D-ribonucleotide. Deamino-NAD+ + H2O <=> AMP + Nicotinate D-ribonucleotide (R03004, EC 3.6.1.22, 3.6.1.9). Catalysed by NAD+ diphosphatase: nudC (ACE2AM_01845); nucleoside triphosphate diphosphatase: mazG (ACE2AM_05610).
Nicotinamide => Nicotinate. Nicotinamide + H2O <=> Nicotinate + Ammonia (R01268, EC 3.5.1.19). Catalysed by nicotinamidase/pyrazinamidase: pncA (ACE2AM_09505).
NAD+ => Nicotinamide D-ribonucleotide. NAD+ + H2O <=> AMP + Nicotinamide D-ribonucleotide (R00103, EC 3.6.1.22, 3.6.1.9). Catalysed by NAD+ diphosphatase: nudC; nucleoside triphosphate diphosphatase: mazG.
Nicotinamide D-ribonucleotide <=> NAD+. ATP + Nicotinamide D-ribonucleotide <=> Diphosphate + NAD+ (R00137, EC 2.7.7.1, 2.7.7.18). Catalysed by nicotinate-nucleotide adenylyltransferase: nadD; HTH-type transcriptional regulator, transcriptional repressor of NAD biosynthesis genes: nadR.
NAD+ => NADP+. ATP + NAD+ <=> ADP + NADP+ (R00104, EC 2.7.1.23). Catalysed by NAD+ kinase: nadK (ACE2AM_06935).
NAD+ <=> NADP+. NADPH + NAD+ <=> NADP+ + NADH (R00112, EC 1.6.1.1). Catalysed by NAD(P) transhydrogenase: sthA (ACE2AM_18590).
NAD+ => Nicotinamide. NAD+ + Histone N6-acetyl-L-lysine + H2O <=> Nicotinamide + Histone-L-lysine + O-Acetyl-ADP-ribose + H+ (R10633, EC 2.3.1.286). Catalysed by NAD-dependent protein deacetylase/lipoamidase: cobB (ACE2AM_08775).
NAD+ => Nicotinamide. NAD+ + Protein N6-acetyl-L-lysine + H2O <=> Nicotinamide + Protein lysine + O-Acetyl-ADP-ribose + H+ (R10634, EC 2.3.1.286). Catalysed by NAD-dependent protein deacetylase/lipoamidase: cobB.
NAD+ <=> NADP+. NADPH + NAD+ + H+ <=> NADP+ + NADH + H+ (R13176, EC 7.1.1.1). Catalysed by proton-translocating NAD(P)+ transhydrogenase subunit beta: pntB (ACE2AM_10590).
Nicotinamide D-ribonucleotide => Nicotinate D-ribonucleotide. Nicotinamide D-ribonucleotide + H2O <=> Nicotinate D-ribonucleotide + Ammonia (R02322, EC 3.5.1.42). Catalysed by nicotinamide-nucleotide amidase: pncC (ACE2AM_04790).
Nicotinamide D-ribonucleotide => Nicotinamide-beta-riboside. Nicotinamide D-ribonucleotide + H2O <=> Nicotinamide-beta-riboside + Orthophosphate (R02323, EC 3.1.3.5). Catalysed by 5'/3'-nucleotidase: surE; 5'-nucleotidase / UDP-sugar diphosphatase: ushA.
Nicotinamide-beta-riboside <=> Nicotinamide. Nicotinamide-beta-riboside + Orthophosphate <=> Nicotinamide + alpha-D-Ribose 1-phosphate (R02294, EC 2.4.2.1). Catalysed by purine-nucleoside phosphorylase: deoD.
Nicotinamide-beta-riboside => Nicotinamide D-ribonucleotide. ATP + Nicotinamide-beta-riboside <=> ADP + Nicotinamide D-ribonucleotide (R02324, EC 2.7.1.22). Catalysed by HTH-type transcriptional regulator, transcriptional repressor of NAD biosynthesis genes: nadR.
